A KEGG organism pathway
Organism: Flavobacterium cyclinae (Prokaryotes > Bacteria > Bacteroidota > Flavobacterium)
Derived from the reference map by orthology, which does not show that the pathway is active here.

Reactions
* Pyruvate => (S)-2-Acetolactate. (S)-2-Acetolactate + CO2 <=> 2 Pyruvate (R00226, EC 2.2.1.6). Catalysed by acetolactate synthase I/II/III large subunit: ilvB (LOS86_06560).
* Itaconate <=> Itaconyl-CoA. ATP + Itaconate + CoA <=> ADP + Orthophosphate + Itaconyl-CoA (R02404, EC 6.2.1.5). Catalysed by succinyl-CoA synthetase alpha subunit: sucD (LOS86_08460); succinyl-CoA synthetase beta subunit: sucC (LOS86_09490).

Name of this pathway: C5-Branched dibasic acid metabolism - Flavobacterium cyclinae
KEGG pathway fcc00660
Class: Metabolism > Carbohydrate metabolism
